Organism: Mus musculus (translated from human by orthology)
Evidence: text mining, prediction, high-throughput screens or automatic expansion of pathway diagrams; not curated as such by hand

Text-mined or predicted regulation:
- Egf (Pro-epidermal growth factor) acts on [this gene product] [BEL-Large-Corpus, REACH; PMID 17081983, 27111472]
- Hif1a (Hypoxia-inducible factor 1-alpha) regulates transcription of [this gene product] [HTRIdb, PAZAR, DoRothEA confidence D; PMID 19828020]
- Transcription factors without a cited paper, each regulates transcription of [this gene product]: Adnp, Atf7, Cebpd, Creb3, E2f5, E2f7, Elf1, Elf3, Ets1, Etv1, Fli1, Fosl1, Foxm1, Foxp2, Gabpa, Gm28047, Grhl2, Hinfp, Hsf1, Irf1, Irf9, Jun, Jund, Kdm5b, Klf1, Klf4, Klf5, Klf6, Klf9, Lyl1, Maf, Max, Maz, Mbd3, Mnt, Mxi1, Myc, Mycn, Neurod1, Nfe2, Nfe2l2, Nfic, Nr1h2, Nr2f1, Nr2f2, Pgr, Rara, Rfx5, Rxra, Smad3, Snai2, Sp1, Srf, Tcf12, Tcf4, Tcf7l2, Tfap4, Tp53, Tp63, Tp73, Usf1, Yy1, Zfp217, Zhx1, Zkscan1, Znf143, Znf263, Znf750 [ReMap, DoRothEA confidence D]; Ascl1 [HOCOMOCO, ReMap, DoRothEA confidence C]; Cebpa, Foxp1, Gata2, Gata3, Hnf4a, Mitf, Tal1 [PAZAR, DoRothEA confidence D]; Ctcf, E2f1, Epas1, Esr1, Stat1 [PAZAR, ReMap, DoRothEA confidence B]; Egr1 [JASPAR, PAZAR, DoRothEA confidence C]; Ep300 [ENCODE-distal, ENCODE-proximal]; Esrra, Srebf2, Tead4, Vdr, Zbtb7a [ARACNe-GTEx, ReMap, DoRothEA confidence C]; Fos, Tfap2c [ENCODE-proximal, PAZAR, ReMap, DoRothEA confidence B]; Fosl2, Myod1 [JASPAR, ReMap, DoRothEA confidence C]; Foxa1 [ENCODE-proximal, PAZAR, DoRothEA confidence D]; Nr3c1 [ENCODE-proximal, ReMap, DoRothEA confidence D]; Rad21, Smarca4, Smarcc1, Smc3 [ENCODE-proximal]
- Phosphorylation at Tyr593 by Egf [REACH; PMID 27111472]
- Phosphorylation at Ser628 by Egf [BEL-Large-Corpus; PMID 17081983]

Target: Niban2
Identifier: Q8R1F1
Protein name: Protein Niban 2